O-Antigen nucleotide sugar biosynthesis - Meleagris gallopavo (turkey)
KEGG pathway mgp00541
Organism: Meleagris gallopavo (turkey) (Eukaryotes > Animals > Birds > Galliformes)
The steps and any description are KEGG's general ones. This genome's genes are matched to them by orthology.
Class: Metabolism > Glycan biosynthesis and metabolism

CMP-Neu5Ac/Neu5Gc biosynthesis, animals, UDP-GlcNAc => CMP-Neu5Ac => CMP-Neu5Gc (module M00955, complete in this genome)
1) UDP-N-acetyl-alpha-D-glucosamine => N-Acetyl-D-mannosamine. UDP-N-acetyl-alpha-D-glucosamine + H2O <=> N-Acetyl-D-mannosamine + UDP (R00414, EC 3.2.1.183). Catalysed by bifunctional UDP-N-acetylglucosamine 2-epimerase / N-acetylmannosamine kinase: GNE (100541275).
2) N-Acetyl-D-mannosamine => N-Acetyl-D-mannosamine 6-phosphate. ATP + N-Acetyl-D-mannosamine <=> ADP + N-Acetyl-D-mannosamine 6-phosphate (R02705, EC 2.7.1.60). Catalysed by bifunctional UDP-N-acetylglucosamine 2-epimerase / N-acetylmannosamine kinase: GNE.
3) N-Acetyl-D-mannosamine 6-phosphate <=> N-Acetylneuraminate 9-phosphate. N-Acetylneuraminate 9-phosphate + Orthophosphate <=> N-Acetyl-D-mannosamine 6-phosphate + Phosphoenolpyruvate + H2O (R04435, EC 2.5.1.56, 2.5.1.57). Catalysed by sialic acid synthase: NANS (100540972).
4) N-Acetylneuraminate 9-phosphate => N-Acetylneuraminate. N-Acetylneuraminate 9-phosphate + H2O <=> N-Acetylneuraminate + Orthophosphate (R01805, EC 3.1.3.29). Catalysed by N-acylneuraminate-9-phosphatase: NANP (100543041).
5) N-Acetylneuraminate <=> CMP-N-acetylneuraminate. CTP + N-Acetylneuraminate <=> Diphosphate + CMP-N-acetylneuraminate (R01117, EC 2.7.7.43). Catalysed by N-acylneuraminate/3-deoxy-D-glycero-D-galacto-nononate cytidylyltransferase: CMAS (100547771).
6) CMP-N-acetylneuraminate => CMP-N-glycoloylneuraminate. Reaction R01115. No gene is listed for this step.

GDP-L-Fuc biosynthesis, GDP-Man => GDP-L-Fuc (module M01016, complete in this genome)
1) GDP-mannose => GDP-4-dehydro-6-deoxy-D-mannose. GDP-mannose <=> GDP-4-dehydro-6-deoxy-D-mannose + H2O (R00888, EC 4.2.1.47). Catalysed by GDPmannose 4,6-dehydratase: GMDS (100543764).
2) GDP-4-dehydro-6-deoxy-D-mannose => GDP-L-fucose. GDP-L-fucose + NADP+ <=> GDP-4-dehydro-6-deoxy-D-mannose + NADPH + H+ (R05692, EC 1.1.1.271). Catalysed by GDP-L-fucose synthase: GFUS (100542120).

Further reactions
* UDP-glucose => UDP-glucuronate. UDP-glucose + H2O + 2 NAD+ <=> UDP-glucuronate + 2 NADH + 2 H+ (R00286, EC 1.1.1.22). Catalysed by UDPglucose 6-dehydrogenase: UGDH (100549207).
* dTDP-glucose => dTDP-4-oxo-6-deoxy-D-glucose. dTDP-glucose <=> dTDP-4-oxo-6-deoxy-D-glucose + H2O (R06513, EC 4.2.1.46). Catalysed by dTDP-glucose 4,6-dehydratase: TGDS (100543706).
* D-Mannose 6-phosphate => 3-Deoxy-D-glycero-D-galacto-non-2-ulopyranosonate 9-phosphate. Phosphoenolpyruvate + D-Mannose 6-phosphate + H2O <=> 3-Deoxy-D-glycero-D-galacto-non-2-ulopyranosonate 9-phosphate + Orthophosphate (R11439, EC 2.5.1.132). Catalysed by sialic acid synthase: NANS.
* 3-Deoxy-D-glycero-D-galacto-non-2-ulopyranosonate => CMP-3-deoxy-D-glycero-D-galacto-non-2-ulopyranosonate. CTP + 3-Deoxy-D-glycero-D-galacto-non-2-ulopyranosonate <=> Diphosphate + CMP-3-deoxy-D-glycero-D-galacto-non-2-ulopyranosonate (R11441, EC 2.7.7.92). Catalysed by N-acylneuraminate/3-deoxy-D-glycero-D-galacto-nononate cytidylyltransferase: CMAS.
* D-Mannose 1-phosphate <=> GDP-mannose. GTP + D-Mannose 1-phosphate <=> Diphosphate + GDP-mannose (R00885, EC 2.7.7.13). Catalysed by mannose-1-phosphate guanylyltransferase: GMPPB (100546108), GMPPA (100550342).
* N-Glycoloyl-neuraminate <=> CMP-N-glycoloylneuraminate. CTP + N-Glycoloyl-neuraminate <=> Diphosphate + CMP-N-glycoloylneuraminate (R04215, EC 2.7.7.43). Catalysed by N-acylneuraminate/3-deoxy-D-glycero-D-galacto-nononate cytidylyltransferase: CMAS.
* Ferricytochrome b5 => Ferrocytochrome b5. NADH + 2 Ferricytochrome b5 <=> NAD+ + 2 Ferrocytochrome b5 + H+ (R00100, EC 1.6.2.2). Catalysed by cytochrome-b5 reductase: CYB5R2 (100541200), CYB5R5 (100543837), CYB5R4 (100545415), CYB5R3 (100550679).
* N-Acetylneuraminate => N-Acetyl-D-mannosamine. N-Acetylneuraminate <=> N-Acetyl-D-mannosamine + Pyruvate (R01811, EC 4.1.3.3). Catalysed by N-acetylneuraminate lyase: NPL (100538535).
* D-Glucose 1-phosphate <=> UDP-glucose. UTP + D-Glucose 1-phosphate <=> Diphosphate + UDP-glucose (R00289, EC 2.7.7.9). Catalysed by UTP--glucose-1-phosphate uridylyltransferase: UGP2 (100539801).
* N-Acetyl-alpha-D-glucosamine 1-phosphate => UDP-N-acetyl-alpha-D-glucosamine. UTP + N-Acetyl-alpha-D-glucosamine 1-phosphate <=> Diphosphate + UDP-N-acetyl-alpha-D-glucosamine (R00416, EC 2.7.7.23). Catalysed by UDP-N-acetylglucosamine/UDP-N-acetylgalactosamine diphosphorylase: UAP1L1 (100544153), UAP1 (100544722).

Modules complete in this genome
* CMP-Neu5Ac/Neu5Gc biosynthesis, animals, UDP-GlcNAc => CMP-Neu5Ac => CMP-Neu5Gc (M00955)
* GDP-L-Fuc biosynthesis, GDP-Man => GDP-L-Fuc (M01016)
